Pyrroloquinoline quinone biosynthesis in Paenibacillus tyrphae

Class: Cofactor biosynthesis. Proteins placed by automatic annotation (unreviewed entries).

Member: pyrroloquinoline-quinone synthase (EC 1.3.3.11). Genes: pqqC (ET33_10820, A0A081P0F7)
  6-(2-amino-2-carboxyethyl)-7,8-dioxo-1,2,3,4,7,8-hexahydroquinoline-2,4-dicarboxylate + 3 O2 = pyrroloquinoline quinone + 2 H2O2 + 2 H2O + H(+) [RHEA:10692]
Member: 3',5'-cyclic-nucleotide phosphodiesterase (EC 3.1.4.17). Genes: pqqB (ET33_10815, A0A081P0F6)
  3',5'-cyclic CMP + H2O = CMP + H(+) [RHEA:72675]
  3',5'-cyclic UMP + H2O = UMP + H(+) [RHEA:70575]
Other members. Genes: ET33_10825 (A0A081P0F8)
